Clusters of the STRING functional association network
Organism: Pantoea dispersa

Mixed, incl. Aldo/keto reductase family, and CsbD-like: KTS01558.1, tas, KTS01140.1, KTS01157.1, KTS00963.1, KTS00732.1, KTS00733.1, KTS00742.1, KTS00744.1, KTS00830.1, ghoS, KTS00601.1, KTS00602.1, KTS00603.1, KTS00654.1, cvrA, KTS00605.1, KTS00610.1, dps, KTS00377.1, lysM, KTS00408.1, KTS00423.1, KTS00438.1, dkgB, KTR99269.1, KTR99283.1, KTR99198.1, KTR98811.1, KTR98817.1, KTR98818.1, KTR98819.1, KTR98820.1, KTR98821.1, KTR98822.1, KTR98823.1, KTR98347.1, KTR98349.1, KTR98087.1, osmY, KTR97467.1, KTR97468.1, KTR97470.1, KTR97313.1, KTR97314.1, KTR97364.1, KTR97365.1, KTR97366.1, KTR97367.1, KTR97368.1, dkgA, KTR96963.1, KTR96964.1
Mixed, incl. Aldo/keto reductase family, and Identical protein binding: KTS01558.1, tas, KTS01140.1, KTS01157.1, KTS00742.1, KTS00744.1, KTS00830.1, ghoS, KTS00601.1, KTS00602.1, KTS00603.1, KTS00654.1, cvrA, KTS00605.1, KTS00610.1, dps, KTS00377.1, lysM, KTS00408.1, KTS00423.1, KTS00438.1, dkgB, KTR99269.1, KTR99283.1, KTR99198.1, KTR98347.1, KTR98349.1, KTR98087.1, KTR97467.1, KTR97468.1, KTR97470.1, KTR97313.1, KTR97314.1, KTR97364.1, KTR97365.1, KTR97366.1, KTR97367.1, KTR97368.1, dkgA
Mostly uncharacterized, incl. tryptophan-tRNA ligase activity, and Transmembrane secretion effector: KTS01140.1, KTS00830.1, ghoS, KTS00603.1, KTS00654.1, cvrA, KTS00605.1, KTS00610.1, dps, lysM, KTS00423.1, KTS00438.1, KTR99269.1, KTR99283.1, KTR99198.1, KTR98087.1, KTR97467.1, KTR97468.1, KTR97470.1, KTR97313.1, KTR97314.1, KTR97364.1, KTR97365.1, KTR97366.1, KTR97367.1, KTR97368.1
Mostly uncharacterized, incl. tryptophan-tRNA ligase activity, and Oxidoreductase activity, acting on metal ions: KTS01140.1, KTS00830.1, ghoS, KTS00603.1, KTS00654.1, KTS00610.1, dps, lysM, KTS00423.1, KTS00438.1, KTR99269.1, KTR99283.1, KTR99198.1, KTR97313.1, KTR97314.1, KTR97364.1, KTR97365.1, KTR97366.1, KTR97367.1, KTR97368.1
Mostly uncharacterized, incl. tryptophan-tRNA ligase activity, and Oxidoreductase activity, acting on metal ions: KTS01140.1, KTS00603.1, KTS00654.1, KTS00610.1, dps, lysM, KTS00423.1, KTS00438.1, KTR99269.1, KTR99283.1, KTR99198.1
Mixed, incl. tryptophan-tRNA ligase activity, and Lysin motif: KTS00603.1, KTS00654.1, KTS00610.1, lysM, KTS00423.1, KTR99283.1
Mixed, incl. Oxidoreductase activity, acting on metal ions, and DUF883 N-terminal domain: KTS01140.1, dps, KTS00438.1, KTR99269.1, KTR99198.1
Mixed, incl. NADPH dehydrogenase (quinone) activity, and Stress-induced bacterial acidophilic repeat motif: KTR97364.1, KTR97365.1, KTR97366.1, KTR97367.1, KTR97368.1
Four-way junction helicase activity, and DNA replication initiation: ruvC, ruvA, ruvB, recF, dnaA
Aldo/keto reductase family, and MltA-interacting protein MipA: KTS01558.1, tas, KTS01157.1, KTS00601.1, KTS00602.1, KTS00377.1, KTS00408.1, dkgB, KTR98347.1, KTR98349.1, dkgA
Aldo/keto reductase family: KTS01157.1, KTS00377.1, KTS00408.1, dkgB, dkgA
Mixed, incl. CsbD-like, and Bacterial protein of unknown function (DUF903): KTS00963.1, KTS00732.1, KTS00733.1, KTR98811.1, KTR98817.1, KTR98818.1, KTR98819.1, KTR98820.1, KTR98821.1, KTR98822.1, KTR98823.1, osmY, KTR96963.1, KTR96964.1
CsbD-like, and Bacterial protein of unknown function (DUF903): KTS00963.1, KTR98811.1, KTR98822.1, KTR98823.1, osmY
Mixed, incl. Protein of unknown function (DUF1275), and Pyridoxamine-phosphate oxidase activity: KTR98817.1, KTR98818.1, KTR98819.1, KTR98820.1, KTR98821.1
Mixed, incl. Hexosyltransferase activity, and Amino sugar and nucleotide sugar metabolism: KTS01088.1, galF, galE, KTS01287.1, KTS01288.1, KTS01289.1, KTS01290.1, dsrB, KTS01006.1, glgA, glgC, glgX, glgB, KTS00762.1, KTS00763.1, KTS00764.1, KTS00765.1, KTS00766.1, KTS00767.1, KTS00768.1, KTS00798.1, KTS00799.1, KTS00583.1, galU, KTS00072.1, KTS00142.1, KTS00220.1, KTR99033.1, KTR98881.1, KTR98882.1, KTR98883.1, KTR98769.1, KTR98790.1, KTR98791.1, KTR98799.1, treZ, treY, glgX-2, KTR98172.1, KTR98264.1, KTR98556.1, KTR98360.1, malQ, KTR98471.1, KTR98043.1, malQ-2, KTR98048.1, KTR97548.1, KTR97369.1
Mixed, incl. Hexosyltransferase activity, and O-Antigen nucleotide sugar biosynthesis: galF, galE, KTS01287.1, KTS01288.1, KTS01289.1, KTS01290.1, dsrB, KTS01006.1, glgA, glgC, glgX, glgB, KTS00798.1, KTS00799.1, KTS00583.1, galU, KTS00142.1, KTS00220.1, KTR99033.1, KTR98791.1, treZ, treY, glgX-2, KTR98556.1, KTR98360.1, malQ, KTR98471.1, KTR98043.1, malQ-2, KTR98048.1, KTR97369.1
Mixed, incl. Starch and sucrose metabolism, and Alpha amylase, catalytic domain: galF, galE, KTS01006.1, glgA, glgC, glgX, glgB, KTS00798.1, KTS00799.1, KTS00583.1, galU, KTS00142.1, KTS00220.1, KTR98791.1, treZ, treY, glgX-2, KTR98556.1, KTR98360.1, malQ, KTR98471.1, malQ-2, KTR98048.1, KTR97369.1
Mixed, incl. Glycogen metabolic process, and O-Antigen nucleotide sugar biosynthesis: galF, galE, KTS01006.1, glgA, glgC, glgX, glgB, KTS00583.1, galU, KTS00220.1, treZ, treY, glgX-2, malQ, KTR98471.1, malQ-2, KTR98048.1, KTR97369.1
Glycogen metabolic process, and 4-alpha-glucanotransferase: glgA, glgC, glgX, glgB, treZ, treY, glgX-2, malQ, KTR98471.1, malQ-2, KTR98048.1
Glycogen metabolic process: glgA, glgC, glgX, glgB, KTR98048.1
Mixed, incl. DNA damage sensor activity, and DNA strand elongation: xni, sbcD, KTS00402.1, recQ, KTR99755.1, topA, polA, KTR97822.1, KTR97436.1, mutS, mutL
O-Antigen nucleotide sugar biosynthesis, and Histidine phosphatase superfamily (branch 2): galF, galE, KTS01006.1, KTS00583.1, galU, KTS00220.1, KTR97369.1
Mismatched DNA binding, and DNA polymerase complex: xni, KTR99755.1, KTR97822.1, KTR97436.1, mutS, mutL
Trehalose biosynthetic process, and Glycosyl hydrolases family 15: KTS00798.1, KTS00799.1, KTS00142.1, KTR98791.1, KTR98556.1
Mixed, incl. Sucrose-6F-phosphate phosphohydrolase, and Cell morphogenesis: KTS01287.1, KTS01288.1, KTS01289.1, KTS01290.1, dsrB, KTR99033.1, KTR98043.1
Mixed, incl. Domain of unknown function (DUF892), and Domain of Unknown Function (DUF326): KTS01088.1, KTS00762.1, KTS00763.1, KTS00764.1, KTS00765.1, KTS00766.1, KTS00767.1, KTS00768.1, KTS00072.1, KTR98881.1, KTR98882.1, KTR98883.1, KTR98769.1, KTR98790.1, KTR98799.1, KTR98172.1, KTR98264.1, KTR97548.1
Alcohol dehydrogenase GroES-associated, and Domain of Unknown Function (DUF326): KTS01088.1, KTR98790.1, KTR98799.1, KTR98172.1, KTR98264.1
Domain of unknown function (DUF892), and Stress-induced bacterial acidophilic repeat motif: KTS00762.1, KTS00763.1, KTS00764.1, KTS00765.1, KTR98881.1, KTR98882.1
Amino acid transport, and ATP-binding cassette (ABC) transporter complex: KTS01338.1, KTS01339.1, yecC, artP-2, KTS00048.1, artQ, artM, KTS00051.1, glnH, glnP, glnQ, KTS00097.1, KTS00098.1, KTS00099.1, KTS00100.1, KTS00101.1, KTS00238.1, KTS00239.1, gltK, artP, argT, hisQ, hisM, hisP, KTR98906.1, KTR98907.1, KTR98908.1, KTR98909.1, KTR98910.1, KTR98911.1, KTR98776.1, KTR98777.1, KTR98778.1, KTR98779.1, KTR98204.1, KTR98205.1, KTR98546.1, glnH-2, glnP-2, glnQ-2, KTR98208.1, KTR98240.1, KTR98550.1, KTR98241.1, KTR98242.1, KTR98243.1, KTR98301.1, KTR98302.1, KTR98480.1, KTR98481.1, KTR98482.1, KTR98483.1, KTR98484.1, KTR98485.1, KTR97177.1, KTR97178.1, KTR97179.1, KTR97180.1
Amino acid transport, and ATP-binding cassette (ABC) transporter complex: KTS01338.1, KTS01339.1, yecC, artP-2, KTS00048.1, artQ, artM, KTS00051.1, glnH, glnP, glnQ, KTS00097.1, KTS00098.1, KTS00099.1, KTS00100.1, KTS00101.1, KTS00238.1, KTS00239.1, gltK, artP, argT, hisQ, hisM, hisP, KTR98906.1, KTR98907.1, KTR98908.1, KTR98909.1, KTR98910.1, KTR98911.1, KTR98776.1, KTR98777.1, KTR98778.1, KTR98779.1, KTR98240.1, KTR98550.1, KTR98241.1, KTR98242.1, KTR98243.1, KTR98301.1, KTR98302.1, KTR98480.1, KTR98481.1, KTR98482.1, KTR98483.1, KTR98484.1, KTR98485.1, KTR97177.1, KTR97178.1, KTR97179.1, KTR97180.1
Amino acid transport, and Aromatic amino acid lyase: KTS01338.1, KTS01339.1, yecC, artP-2, KTS00048.1, artQ, artM, KTS00051.1, glnH, glnP, glnQ, KTS00097.1, KTS00098.1, KTS00099.1, KTS00100.1, KTS00101.1, KTS00238.1, KTS00239.1, gltK, artP, argT, hisQ, hisM, hisP, KTR98906.1, KTR98907.1, KTR98908.1, KTR98909.1, KTR98910.1, KTR98911.1, KTR98776.1, KTR98777.1, KTR98778.1, KTR98779.1, KTR98240.1, KTR98550.1, KTR98241.1, KTR98242.1, KTR98243.1, KTR97177.1, KTR97178.1, KTR97179.1, KTR97180.1
Mixed, incl. Ligand-gated channel activity, and ABC-type amino acid transporter activity: KTS01338.1, KTS01339.1, yecC, artP-2, KTS00048.1, artQ, artM, KTS00051.1, glnH, glnP, glnQ, KTS00097.1, KTS00098.1, KTS00099.1, KTS00100.1, KTS00101.1, argT, hisQ, hisM, hisP, KTR98906.1, KTR98907.1, KTR98908.1, KTR98909.1, KTR98910.1, KTR98911.1, KTR98776.1, KTR98777.1, KTR98778.1, KTR98779.1, KTR98240.1, KTR98550.1, KTR98241.1, KTR98242.1, KTR98243.1
Mixed, incl. Ligand-gated channel activity, and ABC-type amino acid transporter activity: KTS01338.1, KTS01339.1, yecC, artP-2, KTS00048.1, artQ, artM, KTS00051.1, glnH, glnP, glnQ, KTS00097.1, KTS00098.1, KTS00099.1, KTS00100.1, KTS00101.1, argT, hisQ, hisM, hisP, KTR98240.1, KTR98550.1, KTR98241.1, KTR98242.1, KTR98243.1
Mixed, incl. Ligand-gated channel activity, and ABC-type amino acid transporter activity: KTS01338.1, KTS01339.1, yecC, artP-2, KTS00048.1, artQ, artM, KTS00051.1, glnH, glnP, glnQ, argT, hisQ, hisM, hisP, KTR98240.1, KTR98550.1, KTR98241.1, KTR98242.1, KTR98243.1
Ligand-gated channel activity, and ABC-type amino acid transporter activity: KTS01338.1, KTS01339.1, yecC, artP-2, KTS00048.1, artQ, artM, KTS00051.1, glnH, glnP, glnQ
Ligand-gated channel activity, and ABC-type amino acid transporter activity: KTS01338.1, KTS01339.1, yecC, glnH, glnP, glnQ
Ligand-gated channel activity, and ABC-type amino acid transporter activity: artP-2, KTS00048.1, artQ, artM, KTS00051.1
DNA repair complex, and 3-5 exonuclease: sbcD, KTS00402.1, recQ, topA, polA
Mixed, incl. Peptidase dimerisation domain, and Ligand-gated channel activity: KTR98240.1, KTR98550.1, KTR98241.1, KTR98242.1, KTR98243.1
Mixed, incl. Aromatic amino acid lyase, and Ligand-gated channel activity: KTS00097.1, KTS00098.1, KTS00099.1, KTS00100.1, KTS00101.1
